Organism: Phyllostachys edulis
Source: MapMan bin assignment (PLAZA 5.0)

Galactose oxidase (2):
PH02Gene03077, PH02Gene44086

O-acetyltransferase (4):
PH02Gene09844, PH02Gene20889, PH02Gene25106, PH02Gene37970

Beta-galactosidase (16):
PH02Gene06112, PH02Gene12891, PH02Gene14661, PH02Gene22511, PH02Gene23069, PH02Gene23165, PH02Gene28282, PH02Gene32564, PH02Gene33595, PH02Gene35894, PH02Gene38538, PH02Gene38972, PH02Gene40056, PH02Gene41619, PH02Gene41772, PH02Gene44939

Alpha-L-arabinofuranosidase activities (20):
PH02Gene33530, PH02Gene06474, PH02Gene28123, PH02Gene28121, PH02Gene43742, PH02Gene38874, PH02Gene33746, PH02Gene29738, PH02Gene41991, PH02Gene23576, PH02Gene36585, PH02Gene47472, PH02Gene01005, PH02Gene38089, PH02Gene16729, PH02Gene39410, PH02Gene45039, PH02Gene09759, PH02Gene18103, PH02Gene28662

Glycosyltransferase (3):
PH02Gene08003, PH02Gene13770, PH02Gene24193

MapMan bin: Cell wall organisation > pectin > rhamnogalacturonan I > modification and degradation
Identifier: 21.3.2.2
Parent bin: Cell wall organisation > pectin > rhamnogalacturonan I
Child terms with annotated genes: Cell wall organisation > pectin > rhamnogalacturonan I > modification and degradation > rhamnogalacturonan-I galactose oxidase (RUBY) (2); Cell wall organisation > pectin > rhamnogalacturonan I > modification and degradation > rhamnogalacturonan-I O-acetyltransferase (TBL) (4); Cell wall organisation > pectin > rhamnogalacturonan I > modification and degradation > beta-galactosidase (BGAL) (16); Cell wall organisation > pectin > rhamnogalacturonan I > modification and degradation > alpha-L-arabinofuranosidase activities (20); Cell wall organisation > pectin > rhamnogalacturonan I > modification and degradation > glycosyltransferase (MUCI70) (3)
